Methionine biosynthesis in Massilia antarctica P8398

Genome GCF_015689335.1 (Betaproteobacteria); 8 of 10 orthologous groups present.

- ThrA, Homoserine dehydrogenase (COG0460; EC 1.1.1.3): IV454_RS31835 (WP_206089550.1, 440 aa)
- MetC, Cystathionine gamma-synthase (COG0626; EC 2.5.1.48): IV454_RS17190 (WP_206087067.1, 392 aa), IV454_RS22245 (WP_206087879.1, 386 aa)
- MET2, Homoserine O-acetyltransferase (COG2021; EC 2.3.1.31): IV454_RS12820 (WP_206091758.1, 384 aa)
- MET17, O-acetylhomoserine sulfhydrylase (COG2873; EC 2.5.1.49): IV454_RS22790 (WP_206087973.1, 436 aa), IV454_RS32005 (WP_206089574.1, 412 aa)
- MetE, Methionine synthase II (cobalamin-independent) (COG0620; EC 2.1.1.14): IV454_RS08610 (WP_206091144.1, 771 aa)
- MetH1, Methionine synthase I (cobalamin-dependent), methyltransferase domain (COG0646; EC 2.1.1.13): IV454_RS12985 (WP_206092659.1, 1252 aa)
- MetH2, Methionine synthase I, cobalamin-binding domain (COG1410; EC 2.1.1.13): IV454_RS12985 (WP_206092659.1, 1252 aa)
- MetK, S-adenosylmethionine synthetase (COG0192; EC 2.5.1.6): IV454_RS09600 (WP_054265707.1, 388 aa)
Not found in this genome: MetA (COG1897), MetK2 (COG1812)
